2740517.4 (emmamglass/ProbioticsAndWomensHealth): Exchange and demand reactions
Organism: Pseudomonas urethralis
42 reactions.

Boundary reactions, extracellular, both ways: Phosphate; Adenosine; L-Leucine; Co2+; Riboflavin; L-Tyrosine; PAN; Mn2+; Mg; L-Histidine; L-Phenylalanine; Oxaloacetate; L-Methionine; Citrate; K+; Fe2+; Cl-; Thiamin; Na+; L-Tryptophan; BIOT; Folate; Ca2+; Choline; H2O; H+; L-Alanine; L-Arginine; L-Asparagine; L-Aspartate; L-Cysteine; L-Glutamine; L-Glutamate; Glycine; L-Isoleucine; L-Lysine; L-Proline; L-Serine; L-Threonine; L-Valine; D-Glucose.
Boundary reactions, cytosol, leaves the system: Biomass.